Organism: Eragrostis curvula
Source: MapMan bin assignment (PLAZA 5.0)

Genes assigned to this bin (1):
- EJB05_05287

MapMan bin: RNA biosynthesis > RNA polymerase II-dependent transcription > transcription elongation > PAF1C transcription initiation and elongation complex > component CDC73/PHP
Identifier: 15.3.5.1.5
Parent bin: RNA biosynthesis > RNA polymerase II-dependent transcription > transcription elongation > PAF1C transcription initiation and elongation complex
